ANXA2R
Organism: Homo sapiens
Evidence: text mining, prediction, high-throughput screens or automatic expansion of pathway diagrams; not curated as such by hand
Identifier: Q3ZCQ2
Protein name: Annexin-2 receptor

Text-mined or predicted regulation:
Transcription factors without a cited paper, each regulates transcription of ANXA2R: CEBPA, E2F4, EGR1, ESR1, ETS1, FOS, FOXA1, GATA2, HNF4A, MITF, PRDM14, TFAP2C, VDR [PAZAR, DoRothEA confidence D]; CTCF [ENCODE-proximal, PAZAR, DoRothEA confidence D]; E2F1 [PAZAR, ReMap, DoRothEA confidence B]; ETV6, IRF1, IRF2, KMT2A, MBD1, RBPJ, TFDP1, ZBED1, ZHX1, ZNF207 [ReMap, DoRothEA confidence D]; RAD21, TCF12 [ENCODE-proximal]; SETDB1 [ENCODE-proximal, ReMap, DoRothEA confidence D]; STAT1 [ENCODE-proximal, HOCOMOCO, JASPAR, PAZAR, DoRothEA confidence C]